A KEGG organism pathway
Organism: Talpa occidentalis (Iberian mole) (Eukaryotes > Animals > Mammals > Eulipotyphla)
Genes are placed on KEGG's reference pathway by orthology. The organism may not use every step.

Interactions and regulation (reference wiring, genes placed by orthology):
* CXCL8 group (CXCL8, CXCL9, CXCL10, CXCL11, CXCL12, CXCL13, CXCL16, CXCL14, CX3CL1, CCL1, CCL17, CCL19, CCL20, CCL21, CCL22, CCL24, CCL25, CCL26, CCL27, CCL28, 119260635 [CXCL1_2_3], 119260855 [CXCL1_2_3], 119260938 [CXCL1_2_3], 119260329 [CXCL5_6], 119260330 [PPBP], 119237830 [CXCL12], 119230852 [CCL2], 119230853 [CCL2], 119231311 [CCL2], 119232112 [CCL2], 119231141 [CCL4], 119232315 [CCL8], 119231059 [CCL13], 119231126 [CCL14], 119231125 [CCL15_23], 119239794 [CCL19], 119230732 [CCL27], 119256664 [CCL28]) activates CXCR2 group (CXCR2, CXCR1, CXCR3, CXCR4, CXCR5, CXCR6, XCR1, CX3CR1, CCR8, CCR6, CCR9, CCR4, CCR7, CCR2, CCR1, CCR3, CCR10, 119259173 [CCR5]) by binding.
* CXCR2 group activates JAK2/JAK3 and GNAI3/GNAI1/GNAI2.
* CXCR2 group is linked to 119232758 [GNAQ] (relation type not given).
* JAK2/JAK3 activates STAT1 group (STAT1, STAT2, STAT3, STAT5B) by phosphorylation.
* GNAI3/GNAI1/GNAI2 inhibits ADCY1 group (ADCY1, ADCY2, ADCY3, ADCY4, ADCY5, ADCY6, ADCY7, ADCY8, ADCY9).
* GNAI3/GNAI1/GNAI2 activates LYN group (LYN, HCK, FGR, SRC).
* GNAI3/GNAI1/GNAI2 dissociates from GNB1 group (GNB1, GNB2, GNB3, GNB4, GNB5, GNG2, GNG3, GNG4, GNG5, GNG7, GNG8, GNG10, GNG11, GNG12, GNG14, GNGT1, GNGT2, 119238256 [GNG10]).
* ADCY1 group activates PRKACB/PRKACA via 3',5'-Cyclic AMP.
* GNB1 group activates PREX1, PIK3CD group (PIK3CD, PIK3CA, PIK3CB, PIK3R3, PIK3R2, PIK3R1) and PLCB4 group (PLCB4, PLCB1, PLCB2, PLCB3, PLCG1, PLCG2).
* PIK3CD group indirectly activates HRAS/KRAS/NRAS and PRKCZ.
* PIK3CD group activates AKT1/AKT3/AKT2 and PREX1 via Phosphatidylinositol-3,4,5-trisphosphate.
* PIK3CD group activates ITK.
* PIK3CD group activates PTK2 by phosphorylation.
* PRKCZ activates MAPK1/MAPK3.
* HRAS/KRAS/NRAS activates RAF1/BRAF.
* RAF1/BRAF activates MAP2K1 by phosphorylation.
* MAP2K1 activates MAPK1/MAPK3 by phosphorylation.
* PREX1 activates RAC1/RAC2/RAC3.
* RAC1/RAC2/RAC3 indirectly activates PAK1.
* AKT1/AKT3/AKT2 acts indirectly on CHUK/IKBKB/IKBKG (phosphorylation).
* AKT1/AKT3/AKT2 inhibits GSK3A/GSK3B and FOXO3 by phosphorylation.
* CHUK/IKBKB/IKBKG phosphorylates NFKBIA/NFKBIB.
* NFKBIA/NFKBIB dissociates from NFKB1/RELA.
* ITK activates VAV2/VAV3/VAV1.
* VAV2/VAV3/VAV1 activates RAC1/RAC2/RAC3 and RHOA/119242628 [RHOA].
* VAV2/VAV3/VAV1 indirectly activates CDC42.
* CDC42 activates PAK1, WAS and the complex of PARD3 + PRKCZ + TIAM1.
* RHOA/119242628 [RHOA] activates ROCK1/ROCK2.
* PTK2 activates PXN by phosphorylation.
* PTK2 binds BCAR1.
* BCAR1 binds CRK/CRKL.
* PLCB4 group activates D-myo-Inositol 1,4,5-trisphosphate.
* PLCB4 group activates PRKCB/PRKCD via Diacylglycerol.
* PRKCB/PRKCD indirectly activates NCF1 and PTK2B.
* PTK2B activates the complex of PTK2 + CRK/CRKL + BCAR1 + PXN.
* LYN group activates SHC1 group (SHC1, SHC2, SHC3, SHC4) and ITK.
* LYN group activates PIK3CD group, the complex of DOCK2 + ELMO1, PTK2B and PTK2 by phosphorylation.
* LYN group is linked to PIK3CG/119232047 [PIK3R5_6] (relation type not given).
* SHC1 group binds GRB2.
* GRB2 binds SOS2/SOS1.
* SOS2/SOS1 indirectly activates HRAS/KRAS/NRAS.
* PIK3CG/119232047 [PIK3R5_6] is linked to Phosphatidylinositol-3,4,5-trisphosphate (relation type not given).
* PIK3CG/119232047 [PIK3R5_6] is linked to ITK, PTK2, HRAS/KRAS/NRAS and PRKCZ (relation type not given).
* The complex of DOCK2 + ELMO1 activates RAC1/RAC2/RAC3.
* PTK2B binds PXN and CRK/CRKL.
* 119232758 [GNAQ] is linked to PLCB4 group (relation type not given).
* GRK7 group (GRK7, GRK3, GRK2, GRK5, GRK6, GRK4) phosphorylates CXCR2 group.
* TIAM1 activates RAC1/RAC2/RAC3.
* ARRB2/ARRB1 binds CXCR2 group.
* Diacylglycerol indirectly activates RASGRP2.
* RASGRP2 activates RAP1A/RAP1B.
* RAP1A/RAP1B indirectly activates CDC42.
* Calcium cation indirectly activates RASGRP2.
* Calcium cation activates PRKCB/PRKCD.

Genes:
* GRK7 (119257711): LOW QUALITY PROTEIN: rhodopsin kinase GRK7 [K00909; EC 2.7.11.14]
* GRK3 (119244788): beta-adrenergic receptor kinase 2 isoform X2 [K00910; EC 2.7.11.15]
* GRK2 (119249919): beta-adrenergic receptor kinase 1 isoform X1 [K00910; EC 2.7.11.15]
* PIK3CD (119236721): phosphatidylinositol 4,5-bisphosphate 3-kinase catalytic subunit delta isoform [K00922; EC 2.7.1.153]
* PIK3CA (119257304): phosphatidylinositol 4,5-bisphosphate 3-kinase catalytic subunit alpha isoform [K00922; EC 2.7.1.153]
* PIK3CB (119257726): phosphatidylinositol 4,5-bisphosphate 3-kinase catalytic subunit beta isoform isoform X1 [K00922; EC 2.7.1.153]
* PLCG1 (119235450): 1-phosphatidylinositol 4,5-bisphosphate phosphodiesterase gamma-1 isoform X1 [K01116; EC 3.1.4.11]
* BAD (119250022): bcl2-associated agonist of cell death isoform X1 [K02158]
* NFKB1 (119243680): nuclear factor NF-kappa-B p105 subunit isoform X1 [K02580]
* NFKBIB (119249286): NF-kappa-B inhibitor beta [K02581]
* PIK3R3 (119237093): phosphatidylinositol 3-kinase regulatory subunit gamma isoform X1 [K02649]
* PIK3R2 (119241117): phosphatidylinositol 3-kinase regulatory subunit beta [K02649]
* PIK3R1 (119260810): phosphatidylinositol 3-kinase regulatory subunit alpha isoform X1 [K02649]
* HRAS (119249824): GTPase HRas isoform X1 [K02833]
* GSK3B (119257489): glycogen synthase kinase-3 beta isoform X1 [K03083; EC 2.7.11.26]
* SOS2 (119239071): son of sevenless homolog 2 [K03099]
* SOS1 (119259378): son of sevenless homolog 1 isoform X1 [K03099]
* CXCR1 (119254843): C-X-C chemokine receptor type 1 [K04175]
* CCR1 (119252792): C-C chemokine receptor type 1 [K04176]
* CCR2 (119259162): C-C chemokine receptor type 2 [K04177]
* CCR3 (119252800): C-C chemokine receptor type 3 [K04178]
* CCR4 (119257663): C-C chemokine receptor type 4 [K04179]
* 119259173: C-C chemokine receptor type 5 [K04180]
* CCR6 (119251564): C-C chemokine receptor type 6 [K04181]
* CCR7 (119230996): C-C chemokine receptor type 7 [K04182]
* CCR8 (119252673): C-C chemokine receptor type 8 [K04183]
* CCR9 (119252785): C-C chemokine receptor type 9 [K04184]
* CCR10 (119230359): C-C chemokine receptor type 10 [K04185]
* CXCR3 (119246673): C-X-C chemokine receptor type 3 [K04188]
* CXCR4 (119255793): C-X-C chemokine receptor type 4 [K04189]
* CXCR5 (119240738): C-X-C chemokine receptor type 5 [K04190]
* CXCR6 (119259146): C-X-C chemokine receptor type 6 [K04191]
* CX3CR1 (119252661): CX3C chemokine receptor 1 [K04192]
* XCR1 (119259153): XC chemokine receptor 1 [K04193]
* PARD3 (119244151): partitioning defective protein 3 [K04237]
* PRKACB (119236720): cAMP-dependent protein kinase catalytic subunit beta isoform X2 [K04345; EC 2.7.11.11]
* PRKACA (119241031): cAMP-dependent protein kinase catalytic subunit alpha isoform X1 [K04345; EC 2.7.11.11]
* GNG12 (119236596): guanine nucleotide-binding protein G(I)/G(S)/G(O) subunit gamma-12 [K04347]
* GNG14 (119240995): putative guanine nucleotide-binding protein G(I)/G(S)/G(O) subunit gamma-14 [K04347]
* RAP1A (119235568): Ras-related protein Rap-1A [K04353]
* GRB2 (119232938): growth factor receptor-bound protein 2 [K04364]
* BRAF (119247810): serine/threonine-protein kinase B-raf isoform X1 [K04365; EC 2.7.11.1]
* RAF1 (119255730): RAF proto-oncogene serine/threonine-protein kinase isoform X1 [K04366; EC 2.7.11.1]
* MAP2K1 (119238768): dual specificity mitogen-activated protein kinase kinase 1 isoform X1 [K04368; EC 2.7.12.2]
* MAPK1 (119234388): mitogen-activated protein kinase 1 [K04371; EC 2.7.11.24]
* MAPK3 (119241775): LOW QUALITY PROTEIN: mitogen-activated protein kinase 3 [K04371; EC 2.7.11.24]
* RAC1 (119241672): ras-related C3 botulinum toxin substrate 1 [K04392]
* CDC42 (119237218): cell division control protein 42 homolog isoform X1 [K04393]
* PAK1 (119255656): serine/threonine-protein kinase PAK 1 [K04409; EC 2.7.11.1]
* CRK (119230819): C-crk adapter molecule crk [K04438]
* CRKL (119234869): C-crk adapter molecule crk [K04438]
* ARRB2 (119232829): beta-arrestin [K04439]
* ARRB1 (119255631): beta-arrestin [K04439]
* JAK2 (119232810): tyrosine-protein kinase JAK2 [K04447; EC 2.7.10.2]
* AKT1 (119239481): RAC-alpha serine/threonine-protein kinase [K04456; EC 2.7.11.1]
* AKT3 (119244519): RAC-gamma serine/threonine-protein kinase isoform X3 [K04456; EC 2.7.11.1]
* AKT2 (119249321): RAC-beta serine/threonine-protein kinase [K04456; EC 2.7.11.1]
* CHUK (119233588): inhibitor of nuclear factor kappa-B kinase subunit alpha isoform X2 [K04467; EC 2.7.11.10]
* 119242628: transforming protein RhoA-like [K04513]
* RHOA (119260155): transforming protein RhoA [K04513]
* ROCK1 (119243152): rho-associated protein kinase 1 isoform X2 [K04514; EC 2.7.11.39]
* GNB1 (119235240): guanine nucleotide-binding protein G(I)/G(S)/G(T) subunit beta-1 [K04536]
* GNB2 (119241578): guanine nucleotide-binding protein G(I)/G(S)/G(T) subunit beta-2 [K04537]
* GNB4 (119257308): guanine nucleotide-binding protein subunit beta-4 [K04538]
* GNB5 (119238634): guanine nucleotide-binding protein subunit beta-5 isoform X1 [K04539]
* GNG3 (119250114): guanine nucleotide-binding protein G(I)/G(S)/G(O) subunit gamma-3 [K04540]
* GNG4 (119245241): guanine nucleotide-binding protein G(I)/G(S)/G(O) subunit gamma-4 [K04541]
* GNG5 (119236993): guanine nucleotide-binding protein G(I)/G(S)/G(O) subunit gamma-5 [K04542]
* GNG7 (119240544): guanine nucleotide-binding protein G(I)/G(S)/G(O) subunit gamma-7 [K04543]
* GNG8 (119250456): guanine nucleotide-binding protein G(I)/G(S)/G(O) subunit gamma-8 isoform X1 [K04544]
* GNG10 (119230380): guanine nucleotide-binding protein G(I)/G(S)/G(O) subunit gamma-10 [K04545]
* 119238256: guanine nucleotide-binding protein G(I)/G(S)/G(O) subunit gamma-10-like [K04545]
* GNG11 (119242272): guanine nucleotide-binding protein G(I)/G(S)/G(O) subunit gamma-11 [K04546]
* GNGT1 (119242246): guanine nucleotide-binding protein G(T) subunit gamma-T1 isoform X2 [K04548]
* GNGT2 (119231337): guanine nucleotide-binding protein G(I)/G(S)/G(O) subunit gamma-T2 [K04549]
* GNAI3 (119235137): guanine nucleotide-binding protein G(i) subunit alpha-3 [K04630]
* GNAI1 (119244853): guanine nucleotide-binding protein G(i) subunit alpha-1 isoform X1 [K04630]
* GNAI2 (119260497): guanine nucleotide-binding protein G(i) subunit alpha-2 [K04630]
* 119232758: guanine nucleotide-binding protein G(q) subunit alpha [K04634]
* STAT3 (119232887): signal transducer and activator of transcription 3 isoform X1 [K04692]
* NFKBIA (119239019): NF-kappa-B inhibitor alpha [K04734]
* RELA (119248814): transcription factor p65 isoform X1 [K04735]
* CXCR2 (119254840): C-X-C chemokine receptor type 2 [K05050]
* CXCL9 (119261239): C-X-C motif chemokine 9 [K05416]
* 119260635: growth-regulated protein homolog gamma-like [K05505]
* 119260855: growth-regulated protein homolog gamma-like [K05505]
* 119260938: growth-regulated protein homolog gamma-like [K05505]
* 119260329: C-X-C motif chemokine 6-like [K05506]
* CX3CL1 (119249267): C-X3-C motif chemokine 1 [K05508]
* 119231125: C-C motif chemokine 15/23 [K05511]
* CCL19 (119231363): C-C motif chemokine 19 [K05512]
* 119239794: C-C motif chemokine 19 [K05512]
* 119256664: C-C motif chemokine 28 [K05513]
* CCL28 (119261085): C-C motif chemokine 28 [K05513]
* CCL1 (119232681): C-C motif chemokine 1 [K05514]
* SRC (119233001): proto-oncogene tyrosine-protein kinase Src [K05704; EC 2.7.10.2]
* PTK2 (119235583): focal adhesion kinase 1 isoform X1 [K05725; EC 2.7.10.2]
* BCAR1 (119249084): breast cancer anti-estrogen resistance 1 [K05726]
* VAV2 (119231223): guanine nucleotide exchange factor VAV2 isoform X1 [K05730]
* VAV3 (119235099): guanine nucleotide exchange factor VAV3 isoform X1 [K05730]
* VAV1 (119240642): proto-oncogene vav [K05730]
* TIAM1 (119257245): T-lymphoma invasion and metastasis-inducing protein 1 [K05731]
* WAS (119246725): LOW QUALITY PROTEIN: actin nucleation-promoting factor WAS [K05747]
* PXN (119244917): paxillin [K05760]
* LYN (119241288): tyrosine-protein kinase Lyn isoform X1 [K05854; EC 2.7.10.2]
* PLCB4 (119232648): 1-phosphatidylinositol 4,5-bisphosphate phosphodiesterase beta-4 [K05858; EC 3.1.4.11]
* PLCB1 (119232657): 1-phosphatidylinositol 4,5-bisphosphate phosphodiesterase beta-1 isoform X6 [K05858; EC 3.1.4.11]
* PLCB2 (119238483): 1-phosphatidylinositol 4,5-bisphosphate phosphodiesterase beta-2 [K05858; EC 3.1.4.11]
* PLCB3 (119250024): 1-phosphatidylinositol 4,5-bisphosphate phosphodiesterase beta-3 [K05858; EC 3.1.4.11]
* PLCG2 (119249121): 1-phosphatidylinositol 4,5-bisphosphate phosphodiesterase gamma-2 [K05859; EC 3.1.4.11]
* PTK2B (119258011): protein-tyrosine kinase 2-beta isoform X1 [K05871; EC 2.7.10.2]
* PRKCD (119261357): protein kinase C delta type [K06068; EC 2.7.11.13]
* SHC1 (119235491): SHC-transforming protein 1 isoform X1 [K06279]
* IKBKB (119257853): inhibitor of nuclear factor kappa-B kinase subunit beta isoform X2 [K07209; EC 2.7.11.10]
* IKBKG (119245781): NF-kappa-B essential modulator isoform X1 [K07210]
* ITK (119235500): tyrosine-protein kinase ITK/TSK [K07363; EC 2.7.10.2]
* GNB3 (119247771): guanine nucleotide-binding protein G(I)/G(S)/G(T) subunit beta-3 [K07825]
* GNG2 (119239088): guanine nucleotide-binding protein G(I)/G(S)/G(O) subunit gamma-2 [K07826]
* KRAS (119247626): GTPase KRas isoform X1 [K07827]
* NRAS (119236713): GTPase NRas [K07828]
* RAP1B (119247531): Ras-related protein Rap-1B [K07836]
* RAC2 (119248240): ras-related C3 botulinum toxin substrate 2 [K07860]
* RAC3 (119230847): ras-related C3 botulinum toxin substrate 3 [K07861]
* NCF1 (119242321): neutrophil cytosolic factor 1 [K08011]
* ADCY1 (119231485): adenylate cyclase type 1 isoform X1 [K08041; EC 4.6.1.1]
* ADCY2 (119260631): adenylate cyclase type 2 isoform X1 [K08042; EC 4.6.1.1]
* ADCY3 (119259500): adenylate cyclase type 3 [K08043; EC 4.6.1.1]
* ADCY4 (119238960): adenylate cyclase type 4 isoform X1 [K08044; EC 4.6.1.1]
* ADCY5 (119257456): adenylate cyclase type 5 [K08045; EC 4.6.1.1]
* ADCY6 (119247875): adenylate cyclase type 6 isoform X2 [K08046; EC 4.6.1.1]
* ADCY7 (119249160): adenylate cyclase type 7 [K08047; EC 4.6.1.1]
* ADCY8 (119237825): adenylate cyclase type 8 isoform X1 [K08048; EC 4.6.1.1]
* ADCY9 (119241983): adenylate cyclase type 9 [K08049; EC 4.6.1.1]
* GRK5 (119233347): G protein-coupled receptor kinase 5 [K08291; EC 2.7.11.16]
* GRK6 (119236985): G protein-coupled receptor kinase 6 isoform X1 [K08291; EC 2.7.11.16]
* GRK4 (119261280): G protein-coupled receptor kinase 4 [K08291; EC 2.7.11.16]
* GSK3A (119249380): glycogen synthase kinase-3 alpha isoform X1 [K08822; EC 2.7.11.26]
* FGR (119236195): tyrosine-protein kinase Fgr [K08891; EC 2.7.10.2]
* HCK (119234305): tyrosine-protein kinase HCK isoform X1 [K08893; EC 2.7.10.2]
* FOXO3 (119252757): forkhead box protein O3 isoform X1 [K09408]
* 119260330: platelet basic protein [K10029]
* CXCL8 (119261091): interleukin-8 [K10030]
* CXCL12 (119233596): C-X-C motif chemokine 12 [K10031]
* 119237830: C-X-C motif chemokine 12 [K10031]
* CXCL13 (119261143): C-X-C motif chemokine 13 [K10032]
* CXCL14 (119243451): C-X-C motif chemokine 14 [K10033]
* CXCL16 (119230635): C-X-C motif chemokine 16 [K10035]
* JAK3 (119241109): tyrosine-protein kinase JAK3 [K11218; EC 2.7.10.2]
* STAT1 (119256041): signal transducer and activator of transcription 1-alpha/beta [K11220]
* STAT2 (119248061): signal transducer and activator of transcription 2 [K11221]
* STAT5B (119232882): signal transducer and activator of transcription 5B [K11224]
* RASGRP2 (119250013): RAS guanyl-releasing protein 2 [K12361]
* PREX1 (119236245): phosphatidylinositol-3,4,5-trisphosphate-dependent Rac exchanger 1 protein [K12365]
* ELMO1 (119244524): engulfment and cell motility protein 1 [K12366]
* DOCK2 (119236765): dedicator of cytokinesis protein 2 [K12367]
* CXCL10 (119260769): C-X-C motif chemokine 10 [K12671]
* CXCL11 (119260338): C-X-C motif chemokine 11 [K12672]
* 119231141: C-C motif chemokine 4 [K12964]
* CCL25 (119239829): C-C motif chemokine 25 [K13072]
* 119230852: C-C motif chemokine 2-like [K14624]
* 119230853: C-C motif chemokine 2-like [K14624]
* 119231311: eotaxin-like [K14624]
* 119232112: C-C motif chemokine 13-like [K14624]
* CCL20 (119254872): C-C motif chemokine 20 isoform X1 [K14625]
* CCL21 (119232951): C-C motif chemokine 21 [K16062]
* 119231059: C-C motif chemokine 13 [K16595]
* 119232315: C-C motif chemokine 8-like [K16596]
* CCL27 (119230731): C-C motif chemokine 27 [K16598]
* 119230732: C-C motif chemokine 27 [K16598]
* ROCK2 (119259551): LOW QUALITY PROTEIN: rho-associated protein kinase 2 [K17388; EC 2.7.11.39]
* SHC2 (119240463): SHC-transforming protein 2 [K17447]
* SHC3 (119231849): SHC-transforming protein 3 [K17448]
* SHC4 (119238599): SHC-transforming protein 4 isoform X1 [K17449]
* PRKCZ (119235999): protein kinase C zeta type isoform X1 [K18952; EC 2.7.11.13]
* PRKCB (119241818): protein kinase C beta type isoform X2 [K19662; EC 2.7.11.13]
* CCL17 (119250413): C-C motif chemokine 17 [K21083]
* 119231126: C-C motif chemokine 14 [K21092]
* CCL22 (119250414): C-C motif chemokine 22 [K21095]
* CCL26 (119240146): C-C motif chemokine 26 [K21096]
* CCL24 (119240147): C-C motif chemokine 24 [K21097]
* PIK3CG (119245286): phosphatidylinositol 4,5-bisphosphate 3-kinase catalytic subunit gamma isoform [K21289; EC 2.7.1.153]
* 119232047: uncharacterized protein LOC119232047 isoform X1 [K21290]

The pathway described above: Chemokine signaling pathway - Talpa occidentalis (Iberian mole)
KEGG pathway tod04062
Class: Organismal Systems > Immune system

Inflammatory immune response requires the recruitment of leukocytes to the site of inflammation upon foreign insult. Chemokines are small chemoattractant peptides that provide directional cues for the cell trafficking and thus are vital for protective host response. In addition, chemokines regulate plethora of biological processes of hematopoietic cells to lead cellular activation, differentiation and survival. The chemokine signal is transduced by chemokine receptors (G-protein coupled receptors) expressed on the immune cells. After receptor activation, the alpha- and beta-gamma-subunits of G protein dissociate to activate diverse downstream pathways resulting in cellular polarization and actin reorganization. Various members of small GTPases are involved in this process. Induction of nitric oxide and production of reactive oxygen species are as well regulated by chemokine signal via calcium mobilization and diacylglycerol production.
